Multi-process regulation > RAM (Regulation of Ace2 and Morphogenesis) signalling > NDR-activator component (MOB1/2)
Utricularia gibba, MapMan bin assignment (PLAZA 5.0)

Identifier: 27.12.2
Parent bin: Multi-process regulation > RAM (Regulation of Ace2 and Morphogenesis) signalling

Genes assigned to this bin (2):
- unitig_32.g10967
- unitig_92.g28129
